Pathway: Lysine degradation - Chryseobacterium taklimakanense
KEGG pathway ctak00310
Organism: Chryseobacterium taklimakanense (Prokaryotes > Bacteria > Bacteroidota > Chryseobacterium)
Genes are placed on KEGG's reference pathway by orthology. The organism may not use every step.
Class: Metabolism > Amino acid metabolism

Reactions:
5-Oxopentanoate <=> Glutarate. 5-Oxopentanoate + NAD+ + H2O <=> Glutarate + NADH + H+ (R02401, EC 1.2.1.20). Catalysed by succinate-semialdehyde dehydrogenase / glutarate-semialdehyde dehydrogenase: sad (4412677_01254).
(S)-2-Hydroxyglutarate => 2-Oxoglutarate. (S)-2-Hydroxyglutarate + Quinone <=> 2-Oxoglutarate + Hydroquinone (R12217, EC 1.1.5.13). Catalysed by (S)-2-hydroxyglutarate dehydrogenase: lhgO (4412677_01094).
Glutaryl-CoA => Crotonoyl-CoA. Glutaryl-CoA + Electron-transferring flavoprotein <=> Crotonoyl-CoA + Reduced electron-transferring flavoprotein + CO2 (R02488, EC 1.3.8.6). Catalysed by glutaryl-CoA dehydrogenase: 4412677_00263.
Acetoacetyl-CoA => Acetyl-CoA. 2 Acetyl-CoA <=> CoA + Acetoacetyl-CoA (R00238, EC 2.3.1.9). Catalysed by acetyl-CoA C-acetyltransferase: thlA (4412677_00685).
L-2-Aminoadipate 6-semialdehyde <=> L-2-Aminoadipate (R13037). Catalysed by L-aminoadipate-semialdehyde dehydrogenase: aldHT (4412677_00655).
[Dihydrolipoyllysine-residue succinyltransferase] S-glutaryldihydrolipoyllysine => Glutaryl-CoA. Glutaryl-CoA + Enzyme N6-(dihydrolipoyl)lysine <=> CoA + [Dihydrolipoyllysine-residue succinyltransferase] S-glutaryldihydrolipoyllysine (R02571, EC 2.3.1.61). Catalysed by 2-oxoglutarate dehydrogenase E2 component (dihydrolipoamide succinyltransferase): pdhC_1 (4412677_00039), sucB (4412677_00587).
Enzyme N6-(dihydrolipoyl)lysine => Enzyme N6-(lipoyl)lysine. Enzyme N6-(dihydrolipoyl)lysine + NAD+ <=> Enzyme N6-(lipoyl)lysine + NADH + H+ (R07618, EC 1.8.1.4). Catalysed by dihydrolipoyl dehydrogenase: 4412677_00013, pdhD (4412677_00210), lpd (4412677_02126), lpd3 (4412677_02135).
4-Trimethylammoniobutanal => 4-Trimethylammoniobutanoate. 4-Trimethylammoniobutanal + NAD+ + H2O <=> 4-Trimethylammoniobutanoate + NADH + H+ (R03283, EC 1.2.1.3). Catalysed by aldehyde dehydrogenase (NAD+): calB (4412677_00577).
